7-cyano-7-deazaguanine biosynthesis in Caloramator quimbayensis

Class: Purine metabolism. Proteins placed by automatic annotation (unreviewed entries).

Member: 6-carboxytetrahydropterin synthase (EC 4.1.2.50). Genes: SAMN05443428_14210 (A0A1T4YES9), SAMN05443428_1422 (A0A1T4YFY9)
  7,8-dihydroneopterin 3'-triphosphate + H2O = 6-carboxy-5,6,7,8-tetrahydropterin + triphosphate + acetaldehyde + 2 H(+) [RHEA:27966]
Member: 7-carboxy-7-deazaguanine synthase (EC 4.3.99.3). Genes: queE (SAMN05443428_14211, A0A1T4YGC5)
  6-carboxy-5,6,7,8-tetrahydropterin + H(+) = 7-carboxy-7-carbaguanine + NH4(+) [RHEA:27974]
